Organism: Methylococcus geothermalis. Proteins placed by automatic annotation (unreviewed entries).

Other members. Genes: nifE (GNH96_03910, A0A858Q5W2), nifN (GNH96_03915, A0A858Q629), nifB (GNH96_04890, A0A858QBM8)

Pathway: Fe-Mo cofactor biosynthesis (cofactor biosynthesis) in Methylococcus geothermalis.
